RNA polymerase - Roseovarius phycicola
KEGG pathway rphc03020
Organism: Roseovarius phycicola (Prokaryotes > Bacteria > Alphaproteobacteria > Roseovarius)
The steps and any description are KEGG's general ones. This genome's genes are matched to them by orthology.
Only part of this genome's gene assignments is listed here.
Class: Genetic Information Processing > Transcription

Genes
RZ517_15530: DNA-directed RNA polymerase subunit alpha [K03040; EC 2.7.7.6]
rpoB (RZ517_15910): (GenBank) DNA-directed RNA polymerase subunit beta [K03043; EC 2.7.7.6]
rpoC (RZ517_15905): (GenBank) DNA-directed RNA polymerase subunit beta' [K03046; EC 2.7.7.6]
rpoZ (RZ517_16265): (GenBank) DNA-directed RNA polymerase subunit omega [K03060; EC 2.7.7.6]
